Pathway: Novobiocin biosynthesis - Dissulfurimicrobium hydrothermale
KEGG pathway dhr00401
Organism: Dissulfurimicrobium hydrothermale (Prokaryotes > Bacteria > Deltaproteobacteria > Dissulfurimicrobium)
Genes are placed on KEGG's reference pathway by orthology. The organism may not use every step.
Class: Metabolism > Biosynthesis of other secondary metabolites

Reactions:
  L-Tyrosine <=> 3-(4-Hydroxyphenyl)pyruvate. L-Tyrosine + 2-Oxoglutarate <=> 3-(4-Hydroxyphenyl)pyruvate + L-Glutamate (R00734, EC 2.6.1.1, 2.6.1.9). Catalysed by aspartate aminotransferase: LGS26_02605; histidinol-phosphate aminotransferase: hisC (LGS26_00215); aspartate aminotransferase: LGS26_03970.
  Prephenate => 3-(4-Hydroxyphenyl)pyruvate. Prephenate + NAD+ <=> 3-(4-Hydroxyphenyl)pyruvate + CO2 + NADH + H+ (R01728, EC 1.3.1.12). Catalysed by prephenate dehydrogenase: LGS26_02705.
